Pathway: Methane metabolism - Pseudomonas koreensis
KEGG pathway pkr00680
Organism: Pseudomonas koreensis (Prokaryotes > Bacteria > other Gammaproteobacteria > Pseudomonas)
Genes are placed on KEGG's reference pathway by orthology. The organism may not use every step.
Class: Metabolism > Energy metabolism

[Serine biosynthesis, glycerate-3P => serine (module M00020, complete in this genome)]
Step 1: 3-Phospho-D-glycerate => 3-Phosphonooxypyruvate. 3-Phospho-D-glycerate + NAD+ <=> 3-Phosphonooxypyruvate + NADH + H+ (R01513, EC 1.1.1.95). Catalysed by D-3-phosphoglycerate dehydrogenase / 2-oxoglutarate reductase: AYO71_01590.
Step 2: 3-Phosphonooxypyruvate => O-Phospho-L-serine. O-Phospho-L-serine + 2-Oxoglutarate <=> 3-Phosphonooxypyruvate + L-Glutamate (R04173, EC 2.6.1.52). Catalysed by phosphoserine aminotransferase: AYO71_22395.
Step 3: O-Phospho-L-serine => L-Serine. O-Phospho-L-serine + H2O <=> L-Serine + Orthophosphate (R00582, EC 3.1.3.3). Catalysed by phosphoserine phosphatase: AYO71_05280; phosphoserine / homoserine phosphotransferase: thrH (AYO71_11730).

[Formaldehyde assimilation, serine pathway (module M00346, partly present)]
Step 1: Glycine => L-Serine. 5,10-Methylenetetrahydrofolate + Glycine + H2O <=> Tetrahydrofolate + L-Serine (R00945, EC 2.1.2.1). Catalysed by glycine hydroxymethyltransferase: glyA (AYO71_27925), glyA (AYO71_26290).
Step 2: L-Serine => Hydroxypyruvate. Reaction R00588. No gene is listed for this step.
Step 3: Hydroxypyruvate => D-Glycerate. D-Glycerate + NAD+ <=> Hydroxypyruvate + NADH + H+ (R01388, EC 1.1.1.29). Catalysed by glycerate dehydrogenase: AYO71_25435.
Step 4: D-Glycerate => 2-Phospho-D-glycerate. D-Glycerate + ATP <=> 2-Phospho-D-glycerate + ADP (R08572, EC 2.7.1.165). Catalysed by glycerate 2-kinase: AYO71_10865.
Step 5: 2-Phospho-D-glycerate <=> Phosphoenolpyruvate. 2-Phospho-D-glycerate <=> Phosphoenolpyruvate + H2O (R00658, EC 4.2.1.11). Catalysed by enolase 1/2/3: eno (AYO71_08345).
Step 6: Phosphoenolpyruvate => Oxaloacetate. Orthophosphate + Oxaloacetate <=> H2O + Phosphoenolpyruvate + CO2 (R00345, EC 4.1.1.31). Catalysed by phosphoenolpyruvate carboxylase: AYO71_08095.
Step 7: Oxaloacetate => (S)-Malate. Reaction R00342. No gene is listed for this step.
Step 8: (S)-Malate => L-Malyl-CoA. Reaction R01256. No gene is listed for this step.
Step 9: L-Malyl-CoA => Glyoxylate. Reaction R00473. No gene is listed for this step.
Step 10: Glyoxylate => Glycine. Reaction R00588. No gene is listed for this step.

[Formaldehyde assimilation, xylulose monophosphate pathway (module M00344, partly present)]
Step 1: Formaldehyde => Glycerone. Reaction R01440. No gene is listed for this step.
Step 2: Glycerone => Glycerone phosphate. Reaction R01011. No gene is listed for this step.
Step 3: Glycerone phosphate <=> D-Fructose 1,6-bisphosphate. D-Fructose 1,6-bisphosphate <=> Glycerone phosphate + D-Glyceraldehyde 3-phosphate (R01068, EC 4.1.2.13). Catalysed by fructose-bisphosphate aldolase, class II: AYO71_28155.
Step 4: D-Fructose 1,6-bisphosphate => D-Fructose 6-phosphate. D-Fructose 1,6-bisphosphate + H2O <=> D-Fructose 6-phosphate + Orthophosphate (R00762, EC 3.1.3.11). Catalysed by fructose-1,6-bisphosphatase I: AYO71_04540.

[Further reactions]
  Acetyl phosphate <=> Acetyl-CoA. Acetyl-CoA + Orthophosphate <=> CoA + Acetyl phosphate (R00230, EC 2.3.1.8). Catalysed by phosphate acetyltransferase: AYO71_07195.
  Acetate <=> Acetyl-CoA. ATP + Acetate + CoA <=> AMP + Diphosphate + Acetyl-CoA (R00235, EC 6.2.1.1). Catalysed by acetyl-CoA synthetase: AYO71_25965, AYO71_23485, AYO71_16375.
  L-Serine => 5,10-Methylenetetrahydromethanopterin. L-Serine + 5,6,7,8-Tetrahydromethanopterin <=> 5,10-Methylenetetrahydromethanopterin + Glycine + H2O (R09099, EC 2.1.2.1). Catalysed by glycine hydroxymethyltransferase: glyA.
  2-Phospho-D-glycerate <=> 3-Phospho-D-glycerate (R01518, EC 5.4.2.12). Catalysed by 2,3-bisphosphoglycerate-independent phosphoglycerate mutase: AYO71_04450.
  Formate => CO2. Formate + NAD+ <=> H+ + CO2 + NADH (R00519, EC 1.17.1.9). Catalysed by formate dehydrogenase major subunit: AYO71_17160, AYO71_17165; formate dehydrogenase iron-sulfur subunit: AYO71_17155; formate dehydrogenase subunit gamma: AYO71_17150.
  Pyruvate => Phosphoenolpyruvate. ATP + Pyruvate + H2O <=> AMP + Phosphoenolpyruvate + Orthophosphate (R00199, EC 2.7.9.2). Catalysed by pyruvate, water dikinase: AYO71_11790.
  Formaldehyde => Formate. Formaldehyde + NAD+ + H2O <=> Formate + NADH + H+ (R00604, EC 1.2.1.46). Catalysed by glutathione-independent formaldehyde dehydrogenase: AYO71_27895, AYO71_09925.
  S-(Hydroxymethyl)glutathione => S-Formylglutathione. S-(Hydroxymethyl)glutathione + NAD+ <=> S-Formylglutathione + NADH + H+ (R06983, EC 1.1.1.284). Catalysed by S-(hydroxymethyl)glutathione dehydrogenase / alcohol dehydrogenase: AYO71_08365.
  S-Formylglutathione => Formate. S-Formylglutathione + H2O <=> Formate + Glutathione (R00527, EC 3.1.2.12). Catalysed by S-formylglutathione hydrolase: AYO71_08370.

[Modules complete in this genome]
  Serine biosynthesis, glycerate-3P => serine (M00020)
